Carbohydrate-active enzymes of one genome, by CAZy family (locus or protein name [GenBank protein]).
Glycoside Hydrolases (GH) in 64 proteins; GlycosylTransferases (GT) in 48 proteins; Carbohydrate Esterases (CE) in 6 proteins; Carbohydrate-Binding Modules (CBM) in 9 proteins

GH1
  6-P-β-glucosidase (AscB;ECs3572) [BAB36995.1]
  6-P-β-glucosidase (BglA;ECs3773) [BAB37196.1]
  ECs_3773 (BglA) [BAB37196.2]
GH2
  ECs2324 (UidA) (fragment) [BAB35747.1]
  ECs0397 [BAB33820.1]
  ECs3958 [BAB37381.1]
  UidA_2 (non functional) (fragment) (ECs2325) [BAB35748.1]
  ECs_3958 (EbgA) [BAB37381.2]
GH3
  ECs3019 [BAB36442.1]
  ECs1485 [BAB34908.1]
GH4
  6-P-β-glucosidase (ChbF;ECs2440) [BAB35863.1]
  ECs4622 [BAB38045.1]
  ECs5101 [BAB38524.1]
GH8
  ECs4411 [BAB37834.1]
GH13
  ECs1887 [BAB35310.1]
  ECs2666 [BAB36089.1]
  ECs4454 [BAB37877.1]
  trehalose 6-P hydrolase (ECs5216) [BAB38639.1]
  ORF (fragment) [BAB35309.1]
GH23
  ECs1687 [BAB35111.1]
  ECs3424 [BAB36847.1]
  ECs3839 [BAB37262.1]
  ECs5350 [BAB38773.1]
  ECs_3424 (MltF) [BAB36847.2]
  ECs_1688 (EmtA) [BAB35110.2]
GH23+CBM50+CBM50
  ECs0207 [BAB33630.1]
GH24
  endolysin [BAB36391.1]
  ECs4962 [BAB38385.1]
  ECs1964 [BAB35387.1]
  ECs1784 [BAB35207.1]
  ECs1532 [BAB34955.1]
  ECs3495 (fragment) [BAB36918.1]
  ECs1096 [BAB34519.1]
  ECs2741 [BAB36164.1]
  ECs2259 [BAB35682.1]
  ECs2186 [BAB35609.1]
  ECs1213 [BAB34636.1]
  ECs0819 [BAB34242.1]
GH25
  ECs2905 [BAB36328.1]
GH31
  ECs4532 [BAB37955.1]
  ECs4800 [BAB38223.1]
GH32
  ECs3243 [BAB36666.1]
GH37
  ECs1701 (fragment) [BAB35124.1]
  ECs4399 [BAB37822.1]
  ECs_1701 (TreA) [BAB35124.2]
GH63
  ECs3962 [BAB37385.1]
GH65
  ECs1895 [BAB35318.1]
GH73
  ECs1459 [BAB34882.1]
  ECs4453 [BAB37876.1]
GH77
  ECs4258 [BAB37681.1]
GH102
  ECs3673 [BAB37096.1]
GH103
  ECs3558 [BAB36981.1]
  ECs_3558 (MltB) [BAB36981.2]
GH104
  ECs1622 [BAB35045.1]
GH127
  ORF [BAB37882.1]
GH186
  ECs_1426 (OpgG) [BAB34849.2]
  ECs_2029 (OpgD) [BAB35452.2]
GHnc
  ECs3711 (fragment) [BAB37134.1]
  ECs4579 [BAB38002.1]
  ECs_1475 (YceG) [BAB34898.1]
GT1
  ECs1370 [BAB34793.1]
GT2
  ECs2843 [BAB36266.1]
  ECs2845 [BAB36268.1]
  ECs2860 [BAB36283.1]
  ECs2864 [BAB36287.1]
  ECs3142 [BAB36565.1]
  ECs4333 [BAB37756.1]
  ECs4413 [BAB37836.1]
  ECs4493 [BAB37916.1]
  ECs1268 [BAB34691.1]
  ECs1427 [BAB34850.1]
GT4
  L7027 [BAA31838.1]
  ECs2840 [BAB36263.1]
  ECs2849 [BAB36272.1]
  ECs2855 [BAB36278.1]
  UDP-Glc: (glucosyl)LPS α-1,2-glucosyltransferase (WaaD;ECs4501) [BAB37924.1]
  ECs4506 [BAB37929.1]
  ECs_p88 [BBE15812.1]
GT5
  ECs4274 [BAB37697.1]
GT8
  UDP-Glc:(galactosyl)lipopolysaccharide α-1,2-glucosyltransferase (WaaJ;ECs4502) [BAB37925.1]
  ECs4504 [BAB37927.1]
GT9
  ECs4498 [BAB37921.1]
  ECs4499 [BAB37922.1]
  ECs4507 [BAB37930.1]
GT19
  ECs0184 [BAB33607.1]
GT20
  ECs2604 [BAB36027.1]
GT26
  ECs4728 [BAB38151.1]
GT28
  ECs0094 [BAB33517.1]
GT30
  [inverting] CMP-β-KDO: α-3-deoxy-D-manno-octulosonic-acid (KDO) transferase (ECs4508) [BAB37931.1]
GT35
  ECs4259 [BAB37682.1]
  ECs4273 [BAB37696.1]
GT44
  Toxin B (ToxB;L7095) [BAA31815.1]
  ECs3860 [BAB37283.1]
  ECs3861 [BAB37284.1]
  ECs_p63 [BBE15793.1]
GT51
  ECs4238 [BAB37661.1]
  ECs4087 [BAB37510.1]
  ECs3385 [BAB36808.1]
  ECs0153 [BAB33576.1]
GT56
  ECs4726 [BAB38149.1]
GT83
  ECs3145 [BAB36568.1]
GT119
  ECs_0672 (MrdB) [BAB34095.1]
  ECs_0093 (FtsW) [BAB33516.1]
GT120
  ECs_4727 (WzyE) [BAB38150.1]
GT121
  ECs_4500 (WaaL) [BAB37923.1]
GTnc
  ECs2862 [BAB36285.1]
  ORF [BAB34269.1]
  ECs_3857 (Nleb1) [BAB37280.1]
CE4+GH153
  ORF [BAB34692.1]
CE8
  ECs0800 [BAB34223.1]
CE9
  ECs4015 [BAB37438.1]
  ECs0707 [BAB34130.1]
CE11
  ECs0100 [BAB33523.1]
CEnc
  9-O-acetyl N-acetylneuraminic acid esterase (NanS;YjhS;ECs5268) [BAB38691.1]
CBM34+GH13
  ECs0453 [BAB33876.1]
CBM48+GH13
  ECs4276 [BAB37699.1]
  ECs4277 [BAB37700.1]
CBM50
  ORF [BAB35989.1]
  ORF [BAB36949.1]
  ORF [BAB37019.1]
  ORF [BAB37161.1]
  ECs_3738 (YgeR) [BAB37161.2]

The entry described above is Escherichia coli O157:H7 str. Sakai.